# Lipid metabolism > glycerolipid biosynthesis > phosphatidylethanolamine > CDP-ethanolamine pathway > aminoalcohol phosphotransferase

Organism: Amborella trichopoda
Source: MapMan bin assignment (PLAZA 5.0)

Genes assigned to this bin (2):
- ATR0691G169
- ATR0580G393

Identifier: 5.2.4.1.4
Parent bin: Lipid metabolism > glycerolipid biosynthesis > phosphatidylethanolamine > CDP-ethanolamine pathway
